GMP biosynthesis in Hymenobacter rubripertinctus

Class: Purine metabolism. Proteins placed by automatic annotation (unreviewed entries).

Sub-pathway: GMP from XMP (L-Gln route)
Step 1 of 1: GMP synthase (glutamine-hydrolyzing) (EC 6.3.5.2). Genes: guaA (D0T11_12555, A0A418QVR8)
  XMP + L-glutamine + ATP + H2O = GMP + L-glutamate + AMP + diphosphate + 2 H(+) [RHEA:11680]
